One subsystem of EMBL GEMs Bosea vaviloviae SD260, a genome-scale metabolic model of Bosea vaviloviae SD260: 3 reactions and 5 genes.
The model file names no subsystems; reactions are grouped by the subsystem or pathway that their identifiers have in BiGG, VMH, KEGG or MetaCyc, so a group may be only a fragment of its pathway.

reaction | equation | compartment | EC | gene rule | PMID
Betaine-aldehyde dehydrogenase | Betaine aldehyde + H2O + NAD+ → Glycine betaine + 2 H+ + NADH | cytosol | 1.2.1.8 | WP_054208633.1 or WP_054211409.1 | -
Glycine-cleavage complex | Glycine + H+ + Lipoylprotein → CO2 + S Aminomethyldihydrolipoylprotein | cytosol | 1.4.4.2 | WP_054207390.1 and WP_054209576.1 | -
SER AL | L-Serine → H+ + Pyruvate + Ammonia | cytosol | 4.3.1.19 | WP_082365439.1 | -

Subsystem: Glycine, serine and threonine metabolism